Dimethylallyl diphosphate biosynthesis in Aquilegia coerulea

Class: Isoprenoid biosynthesis. Proteins placed by automatic annotation (unreviewed entries).

Other members. Genes: S5MM74, AQUCO_05800173v1 (A0A2G5CF58)
